Ribosome biogenesis in eukaryotes - Alexandromys fortis (reed vole)
KEGG pathway mfot03008
Organism: Alexandromys fortis (reed vole) (Eukaryotes > Animals > Mammals > Rodents)
Derived from the reference map by orthology, which does not show that the pathway is active here.
Class: Genetic Information Processing > Translation

[Genes]
* Pop1 (126513075): ribonucleases P/MRP protein subunit POP1 [K01164; EC 3.1.26.5]
* 126493972: casein kinase II subunit alpha'-like [K03097; EC 2.7.11.1]
* 126502100: LOW QUALITY PROTEIN: casein kinase II subunit alpha-like [K03097; EC 2.7.11.1]
* Csnk2a2 (126502763): casein kinase II subunit alpha' isoform X1 [K03097; EC 2.7.11.1]
* Csnk2a1 (126506909): LOW QUALITY PROTEIN: casein kinase II subunit alpha [K03097; EC 2.7.11.1]
* Csnk2b (126494870): casein kinase II subunit beta [K03115]
* Eif6 (126507016): translation initiation factor 6 [K03264]
* Pop5 (126494293): ribonuclease P/MRP protein subunit POP5 isoform X1 [K03537; EC 3.1.26.5]
* 126489917: ribonuclease P protein subunit p29 [K03538; EC 3.1.26.5]
* 126491563: ribonuclease P protein subunit p29-like [K03538; EC 3.1.26.5]
* Rpp30 (126512371): ribonuclease P protein subunit p30 isoform X1 [K03539; EC 3.1.26.5]
* Drosha (126499716): ribonuclease 3 isoform X1 [K03685; EC 3.1.26.3]
* Gtpbp4 (126501567): nucleolar GTP-binding protein [K06943]
* Riok1 (126501883): serine/threonine-protein kinase RIO1 isoform X1 [K07178; EC 2.7.11.1]
* Riok2 (126497696): serine/threonine-protein kinase RIO2 [K07179; EC 2.7.11.1]
* Nmd3 (126504863): 60S ribosomal export protein NMD3 [K07562]
* 126499705: GTP-binding nuclear protein Ran [K07936]
* 126503633: GTP-binding nuclear protein Ran-like [K07936]
* Rcl1 (126511410): RNA 3'-terminal phosphate cyclase-like protein [K11108]
* Gar1 (126508932): H/ACA ribonucleoprotein complex subunit 1 [K11128]
* Nhp2 (126510896): H/ACA ribonucleoprotein complex subunit 2 [K11129]
* Nop10 (126496832): H/ACA ribonucleoprotein complex subunit 3 [K11130]
* Nob1 (126502962): RNA-binding protein NOB1 [K11883]
* Xrn1 (126510642): 5'-3' exoribonuclease 1 [K12618; EC 3.1.13.-]
* Xrn2 (126512010): 5'-3' exoribonuclease 2 [K12619; EC 3.1.13.-]
* 126494629: NHP2-like protein 1 [K12845]
* 126514607: NHP2-like protein 1 [K12845]
* Snu13 (126515830): NHP2-like protein 1 [K12845]
* Rexo2 (126510055): oligoribonuclease [K13288; EC 3.1.-.-]
* Xpo1 (126500807): exportin-1 isoform X1 [K14290]
* Nat10 (126504676): N-acetyltransferase 10 [K14521; EC 2.3.1.-]
* Rpp38 (126506767): ribonuclease P protein subunit p38 [K14523; EC 3.1.26.5]
* Rpp25 (126507544): ribonuclease P protein subunit p25 [K14525; EC 3.1.26.5]
* Rpp25l (126509884): ribonuclease P protein subunit p25-like protein [K14525; EC 3.1.26.5]
* Rpp40 (126501841): ribonuclease P protein subunit p40 isoform X1 [K14530; EC 3.1.26.5]
* Efl1 (126508650): ribosome assembly protein 1 [K14536; EC 3.6.5.-]
* Gnl2 (126508713): nuclear GTP-binding protein [K14537]
* Gnl3l (126492159): guanine nucleotide-binding protein-like 3-like protein [K14538]
* Gnl3 (126511162): guanine nucleotide-binding protein-like 3 [K14538]
* Lsg1 (126512212): large subunit GTPase 1 [K14539; EC 3.6.1.-]
* Nol6 (126509914): U3 small nucleolar RNA-associated protein 22 [K14544]
* Rrp7a (126492935): ribosomal RNA-processing protein 7 [K14545]
* Wdr43 (126514232): U3 small nucleolar RNA-associated protein 5 [K14546]
* Utp4 (126502628): U3 small nucleolar RNA-associated protein 4 [K14548]
* Utp15 (126508495): U3 small nucleolar RNA-associated protein 15 [K14549]
* Heatr1 (126501505): U3 small nucleolar RNA-associated protein 10 [K14550]
* Wdr75 (126511783): NET1-associated nuclear protein 1 (U3 small nucleolar RNA-associated protein 17) [K14552]
* Utp18 (126510260): U3 small nucleolar RNA-associated protein 18 [K14553]
* Wdr36 (126497094): U3 small nucleolar RNA-associated protein 21 [K14554]
* Tbl3 (126497106): U3 small nucleolar RNA-associated protein 13 [K14555]
* Wdr3 (126510798): U3 small nucleolar RNA-associated protein 12 [K14556]
* Utp6 (126492292): U3 small nucleolar RNA-associated protein 6 [K14557]
* Pwp2 (126501620): periodic tryptophan protein 2 [K14558]
* Mphosph10 (126505936): U3 small nucleolar RNA-associated protein MPP10 [K14559]
* Imp3 (126486899): U3 small nucleolar ribonucleoprotein protein IMP3 [K14560]
* Imp4 (126496965): U3 small nucleolar ribonucleoprotein protein IMP4 [K14561]
* Tcof1 (126511094): Treacher Collins syndrome protein [K14562]
* Nop56 (126496643): nucleolar protein 56 [K14564]
* Nop58 (126511852): nucleolar protein 58 [K14565]
* Fcf1 (126515158): rRNA-processing protein FCF1 homolog isoform X1 [K14566]
* 126512957: U3 small nucleolar RNA-associated protein 14 homolog B-like [K14567]
* Emg1 (126514926): ribosomal RNA small subunit methyltransferase NEP1 isoform X1 [K14568; EC 2.1.1.260]
* Bms1 (126505472): ribosome biogenesis protein BMS1 [K14569]
* Nvl (126502070): ribosome biogenesis ATPase [K14571]
* Mdn1 (126503650): midasin [K14572]
* Rbm28 (126501211): nucleolar protein 4 [K14573]
* Sbds (126504188): ribosome maturation protein SDO1 [K14574]
* Afg2a (126499180): ATPase family gene 2 protein homolog A [K14575]
* Ak6 (126512607): adenylate kinase isoenzyme 6 [K18532; EC 2.7.4.3]
